Thiamine diphosphate biosynthesis in Cardiobacterium valvarum

Class: Cofactor biosynthesis. Proteins placed by automatic annotation (unreviewed entries).

Sub-pathway: 4-methyl-5-(2-phosphoethyl)-thiazole from 5-(2-hydroxyethyl)-4-methylthiazole
Step 1 of 1: hydroxyethylthiazole kinase (EC 2.7.1.50). Genes: thiM (NCTC13294_01019, A0A381E5G5)
  5-(2-hydroxyethyl)-4-methylthiazole + ATP = 4-methyl-5-(2-phosphooxyethyl)-thiazole + ADP + H(+) [RHEA:24212]

Sub-pathway: thiamine phosphate from 4-amino-2-methyl-5-diphosphomethylpyrimidine and 4-methyl-5-(2-phosphoethyl)-thiazole
Step 1 of 1: thiamine phosphate synthase (EC 2.5.1.3). Genes: thiE (NCTC13294_01020, A0A381E5A3)
  2-(2-carboxy-4-methylthiazol-5-yl)ethyl phosphate + 4-amino-2-methyl-5-(diphosphooxymethyl)pyrimidine + 2 H(+) = thiamine phosphate + CO2 + diphosphate [RHEA:47848]
  4-methyl-5-(2-phosphooxyethyl)-thiazole + 4-amino-2-methyl-5-(diphosphooxymethyl)pyrimidine + H(+) = thiamine phosphate + diphosphate [RHEA:22328]
  2-[(2R,5Z)-2-carboxy-4-methylthiazol-5(2H)-ylidene]ethyl phosphate + 4-amino-2-methyl-5-(diphosphooxymethyl)pyrimidine + 2 H(+) = thiamine phosphate + CO2 + diphosphate [RHEA:47844]

Not placed at a step:
Other members. Genes: thiD (NCTC13294_00089, A0A381DX15)
